Path2Models BMID000000141419: Aminoacyl-tRNA biosynthesis
Organism: Plasmodium yoelii yoelii 17XNL
22 reactions and 34 genes.
The model assigns no subsystems; reactions are grouped by the KEGG pathway of their KEGG reaction, so a group may be only a fragment of its pathway. Arrows are two-way because the pipeline did not curate directions.

- selenophosphate + H2O + O-Phosphoseryl-tRNA(Sec) <=> 2 phosphate + L-selenocysteinyl-tRNA(Sec) in the intracellular. selenophosphate:O-phospho-L-seryl-tRNA(Sec) selenium transferase (EC 2.9.1.2), encoded by PY05385.
- (6S)-5,6,7,8-tetrahydrofolate + N-formylmethionyl-tRNA(fMet) <=> 10-formyltetrahydrofolate(2-) + Met-tRNA(Met) in the intracellular. 10-Formyltetrahydrofolate:L-methionyl-tRNA N-formyltransferase (EC 2.1.2.9), encoded by PY03768.
- H(+) + diphosphate(3-) + AMP + Met-tRNA(Met) <=> ATP + L-methionine zwitterion + tRNA(Met) in the intracellular. L-Methionine:tRNAMet ligase (AMP-forming) (EC 6.1.1.10), encoded by PY03894 or PY06890.
- ATP + L-glutamate + tRNA(Glu) <=> diphosphate(3-) + AMP + L-glutamyl-tRNA(Glu) in the intracellular. L-glutamate:tRNA(Glu) ligase (AMP-forming) (EC 6.1.1.17, 6.1.1.24), encoded by PY00363 or PY02891.
- H(+) + diphosphate(3-) + AMP + L-isoleucyl-tRNA(Ile) <=> L-isoleucine zwitterion + ATP + tRNA(Ile) in the intracellular. L-Isoleucine:tRNA(Ile) ligase (AMP-forming) (EC 6.1.1.5), encoded by PY01849.
- H(+) + diphosphate(3-) + AMP + Asn-tRNA(Asn) <=> L-asparagine zwitterion + ATP + tRNA(Asn) in the intracellular. L-Asparagine:tRNA(Asn) ligase (AMP-forming) (EC 6.1.1.22), encoded by PY02504 or PY03253 or PY05639.
- H(+) + diphosphate(3-) + AMP + L-histidyl-tRNA(His) <=> L-histidine zwitterion + ATP + tRNA(His) in the intracellular. L-Histidine:tRNA(His) ligase (AMP-forming) (EC 6.1.1.21), encoded by PY00739 or PY03706.
- H(+) + diphosphate(3-) + AMP + L-phenylalanyl-tRNA(Phe) <=> ATP + tRNA(Phe) + L-phenylalanine in the intracellular. L-Phenylalanine:tRNA(Ala) ligase (AMP-forming) (EC 6.1.1.20), encoded by PY00417 or PY02380 or PY04422 or PY04756.
- H(+) + diphosphate(3-) + AMP + Gln-tRNA(Gln) <=> ATP + L-glutamine zwitterion + tRNA(Gln) in the intracellular. L-Glutamine:tRNA(Gln) ligase (AMP-forming) (EC 6.1.1.18), encoded by PY02178.
- H(+) + ATP + L-cysteine zwitterion + tRNA(Cys) <=> diphosphate(3-) + AMP + L-cysteinyl-tRNA(Cys) in the intracellular. L-Cysteine:tRNA(Cys) ligase (AMP-forming) (EC 6.1.1.16), encoded by PY04618.
- H(+) + diphosphate(3-) + AMP + glycyl-tRNA(Gly) <=> glycine + ATP + tRNA(Gly) in the intracellular. glycine:tRNA(Gly) ligase (AMP-forming) (EC 6.1.1.14), encoded by PY01198.
- ATP + L-aspartate(1-) + tRNA(Asp) <=> diphosphate(3-) + AMP + L-aspartyl-tRNA(Asn) in the intracellular. L-Aspartate:tRNA(Asp) ligase (AMP-forming) (EC 6.1.1.12, 6.1.1.23), encoded by PY01511.
- H(+) + diphosphate(3-) + AMP + L-seryl-tRNA(Ser) <=> ATP + L-serine + tRNA(Ser) in the intracellular. L-Serine:tRNA(Ser) ligase (AMP-forming) (EC 6.1.1.11), encoded by PY03295.
- H(+) + ATP + L-serine + tRNA(Sec) <=> diphosphate(3-) + AMP + L-seryl-tRNA(Sec) in the intracellular. L-serine:tRNASec ligase (AMP-forming) (EC 6.1.1.11), encoded by PY03295.
- H(+) + diphosphate(3-) + AMP + L-valyl-tRNA(Val) <=> L-valine zwitterion + ATP + tRNA(Val) in the intracellular. L-Valine:tRNAVal ligase (AMP-forming) (EC 6.1.1.9), encoded by PY00514 or PY07509.
- H(+) + diphosphate(3-) + AMP + Ala-tRNA(Ala) <=> ATP + L-alanine zwitterion + tRNA(Ala) in the intracellular. L-Alanine:tRNA(Ala) ligase (AMP-forming) (EC 6.1.1.7), encoded by PY03081.
- H(+) + ATP + L-lysinium(1+) + MNXM95609 <=> diphosphate(3-) + AMP + L-lysyl-tRNA(Lys) in the intracellular. L-Lysine:tRNALys ligase (AMP-forming) (EC 6.1.1.6), encoded by PY00115 or PY05658.
- H(+) + diphosphate(3-) + AMP + Leu-tRNA(Leu) <=> L-leucine zwitterion + ATP + tRNA(Leu) in the intracellular. L-Leucine:tRNA(Leu) ligase (AMP-forming) (EC 6.1.1.4), encoded by PY02181 or PY05778.
- H(+) + diphosphate(3-) + AMP + L-threonyl-tRNA(Thr) <=> L-threonine zwitterion + ATP + tRNA(Thr) in the intracellular. L-Threonine:tRNA(Thr) ligase (AMP-forming) (EC 6.1.1.3), encoded by PY06957.
- H(+) + diphosphate(3-) + AMP + L-tryptophyl-tRNA(Trp) <=> ATP + tRNA(Trp) + L-tryptophan zwitterion in the intracellular. L-Tryptophan -tRNA(Trp) ligase (AMP-forming) (EC 6.1.1.2), encoded by PY06252.
- H(+) + diphosphate(3-) + AMP + L-tyrosyl-tRNA(Tyr) <=> ATP + L-tyrosine zwitterion + tRNA(Tyr) in the intracellular. L-Tyrosine:tRNA(Tyr) ligase (AMP-forming) (EC 6.1.1.1), encoded by PY04194 or PY06291.
- H(+) + diphosphate(3-) + AMP + L-prolyl-tRNA(Pro) <=> L-proline + ATP + tRNA(Pro) in the intracellular. L-proline:tRNA(Pro) ligase (AMP-forming) (EC 6.1.1.15), encoded by PY00927 or PY02018.

Genes: PY05385, PY03768, PY00363, PY02891, PY01849, PY02504, PY03253, PY05639, PY00739, PY03706, PY00417, PY02380, PY04422, PY04756, PY02178, PY04618, PY01198, PY01511, PY03295, PY03894, PY06890, PY00514, PY07509, PY03081, PY00115, PY05658, PY02181, PY05778, PY06957, PY06252, PY04194, PY06291, PY00927, PY02018